Glycolysis in Lepidothrix coronata

Class: Carbohydrate degradation. Proteins placed by automatic annotation (unreviewed entries).

Sub-pathway: D-glyceraldehyde 3-phosphate and glycerone phosphate from D-glucose
Step 1 of 4: hexokinase (EC 2.7.1.1); glucokinase (EC 2.7.1.2). Genes: LOC108502760 (A0A6J0I474), LOC108502759 (A0A6J0I4F4)
  D-glucose + ATP = D-glucose 6-phosphate + ADP + H(+) [RHEA:17825]
  a D-hexose + ATP = a D-hexose 6-phosphate + ADP + H(+) [RHEA:22740]
Step 1 of 4: hexokinase (EC 2.7.1.1); glucokinase (EC 2.7.1.2). Genes: LOC108502759 (A0A6J0I476), HK2 (A0A6J0J3H2)
  D-glucose + ATP = D-glucose 6-phosphate + ADP + H(+) [RHEA:17825]
  a D-hexose + ATP = a D-hexose 6-phosphate + ADP + H(+) [RHEA:22740]
  D-fructose + ATP = D-fructose 6-phosphate + ADP + H(+) [RHEA:16125]
Step 1 of 4: hexokinase (EC 2.7.1.1); glucokinase (EC 2.7.1.2); mannokinase (EC 2.7.1.7). Genes: HK3 (A0A6J0IAG4), GCK (A0A6J0J3I1)
  D-glucose + ATP = D-glucose 6-phosphate + ADP + H(+) [RHEA:17825]
  a D-hexose + ATP = a D-hexose 6-phosphate + ADP + H(+) [RHEA:22740]
  D-fructose + ATP = D-fructose 6-phosphate + ADP + H(+) [RHEA:16125]
  D-mannose + ATP = D-mannose 6-phosphate + ADP + H(+) [RHEA:11028]
Step 2 of 4: glucose-6-phosphate isomerase (EC 5.3.1.9). Genes: GPI (A0A6J0I8H7)
  alpha-D-glucose 6-phosphate = beta-D-fructose 6-phosphate [RHEA:11816]
Step 3 of 4: 6-phosphofructokinase (EC 2.7.1.11). Genes: LOC108492014 (A0A6J0GC44), PFKP (A0A6J0HK00), PFKL (A0A6J0JAN1)
  beta-D-fructose 6-phosphate + ATP = beta-D-fructose 1,6-bisphosphate + ADP + H(+) [RHEA:16109]
Step 4 of 4: fructose-bisphosphate aldolase (EC 4.1.2.13). Genes: ALDOB (A0A6J0H0H7), ALDOC (A0A6J0IQ31)
  beta-D-fructose 1,6-bisphosphate = D-glyceraldehyde 3-phosphate + dihydroxyacetone phosphate [RHEA:14729]

Sub-pathway: D-glyceraldehyde 3-phosphate from glycerone phosphate
Step 1 of 1: triose-phosphate isomerase (EC 5.3.1.1); methylglyoxal synthase (EC 4.2.3.3). Genes: TPI1 (A0A6J0H6X4)
  D-glyceraldehyde 3-phosphate = dihydroxyacetone phosphate [RHEA:18585]
  dihydroxyacetone phosphate = methylglyoxal + phosphate [RHEA:17937]

Sub-pathway: pyruvate from D-glyceraldehyde 3-phosphate
Step 1 of 5: glyceraldehyde-3-phosphate dehydrogenase (phosphorylating) (EC 1.2.1.12); glyceraldehyde-3-phosphate dehydrogenase (NAD(P)(+)) (phosphorylating) (EC 1.2.1.59). Genes: GAPDH (A0A6J0H7Y6)
  D-glyceraldehyde 3-phosphate + phosphate + NAD(+) = (2R)-3-phospho-glyceroyl phosphate + NADH + H(+) [RHEA:10300]
  S-nitroso-L-cysteinyl-[GAPDH] + L-cysteinyl-[protein] = L-cysteinyl-[GAPDH] + S-nitroso-L-cysteinyl-[protein] [RHEA:66684]
Step 2 of 5: phosphoglycerate kinase (EC 2.7.2.3). Genes: PGK1 (A0A6J0HEQ9)
  (2R)-3-phosphoglycerate + ATP = (2R)-3-phospho-glyceroyl phosphate + ADP [RHEA:14801]
Step 4 of 5: phosphopyruvate hydratase (EC 4.2.1.11). Genes: ENO1 (A0A6J0I3H2), ENO3 (A0A6J0J7W6)
  (2R)-2-phosphoglycerate = phosphoenolpyruvate + H2O [RHEA:10164]
Step 5 of 5: pyruvate kinase (EC 2.7.1.40). Genes: PKM (A0A6J0HCM2)
  pyruvate + ATP = phosphoenolpyruvate + ADP + H(+) [RHEA:18157]

Not placed at a step:
Other members. Genes: ENO4 (A0A6J0GRP2), ENO2 (A0A6J0H6W9)
